Organism: Chenopodium quinoa
Source: MapMan bin assignment (MapMan store resource 546)

Genes assigned to this bin (21):
aur62001311-ra, aur62001313-ra, aur62001314-ra, aur62001315-ra, aur62020732-ra, aur62020735-ra, aur62020738-ra, aur62022386-ra, aur62024301-ra, aur62025671-ra, aur62025693-ra, aur62025695-ra, aur62025696-ra, aur62025697-ra, aur62025698-ra, aur62027296-ra, aur62027973-ra, aur62027975-ra, aur62027976-ra, aur62027980-ra, aur62031838-ra

MapMan bin: Secondary metabolism > terpenoids > terpene biosynthesis > triterpenoid synthase
Identifier: 9.1.4.3
Parent bin: Secondary metabolism > terpenoids > terpene biosynthesis
